B6U857
Organism: Zea mays

Receptors in cell-cell communication lists:
- A0A1X7YEA9: listed by PlantPhoneDB; from orthologs
- LOC103637953: listed by PlantPhoneDB; from orthologs